ZRANB1: predicted functional interactions
Reactome functional interaction network. Organism: Homo sapiens.

ZRANB1 has a predicted functional interaction (classifier score) with BRCC3 (0.89), CEP85 (0.89), HMGXB4 (0.89), NEDD8 (0.89), NPEPPS (0.88), PBXIP1 (0.89), PDZD8 (0.88), STRIP1 (0.90), STRIP2 (0.90), USP34 (0.92), USP40 (0.89).